Lipoprotein biosynthesis (N-acyl transfer) in Modicisalibacter muralis

Class: Protein modification. Proteins placed by automatic annotation (unreviewed entries).

Member: apolipoprotein N-acyltransferase (EC 2.3.1.269). Genes: lnt (SAMN05661010_03629, A0A1G9RAH4)
  N-terminal S-1,2-diacyl-sn-glyceryl-L-cysteinyl-[lipoprotein] + a glycerophospholipid = N-acyl-S-1,2-diacyl-sn-glyceryl-L-cysteinyl-[lipoprotein] + a 2-acyl-sn-glycero-3-phospholipid + H(+) [RHEA:48228]
